Organism: Miscanthus sinensis
Source: MapMan bin assignment (PLAZA 5.0)

5'-end capping (15):
Misin01G109800, Misin01G356000, Misin02G097300, Misin02G346500, Misin07G009700, Misin07G071100, Misin07G131200, Misin07G405100, Misin08G071800, Misin08G197800, Misin10G081500, Misin11G150800, Misin12G155400, MisinT457300, MisinT458600

Messenger ribonucleoparticle (mRNP) export (63):
Misin01G392900, Misin03G134000, Misin04G084100, Misin05G345500, Misin16G166600, Misin11G253100, Misin05G370800, Misin01G035200, Misin05G144000, Misin16G261100, Misin03G159500, Misin02G433300, Misin04G182300, Misin02G021400, Misin15G201600, Misin04G357300, Misin12G270200, Misin01G352400, Misin04G168800, Misin16G068100, Misin17G269200, MisinT103300, Misin14G084300, Misin05G125800, Misin07G421100,
Misin07G323500, Misin01G517100, Misin02G485600, Misin01G506600, Misin03G072300, Misin02G508800, Misin18G111900, Misin02G230300, Misin17G081200, Misin02G386800, Misin03G151600, MisinT454300, Misin06G382900, Misin02G348800, Misin07G308300, Misin04G155200, Misin02G407400, Misin05G015600, MisinT017300, Misin05G176000, Misin13G106400, Misin02G490400, Misin01G398100, Misin03G364700, Misin02G433200,
Misin17G163200, Misin06G005500, Misin06G108500, Misin06G131500, Misin19G111200, Misin02G433400, Misin14G002000, Misin08G298200, Misin13G091300, Misin08G216700, MisinT017000, Misin04G399500, Misin07G505400

Organelle machinery (227):
Misin02G003600 Misin05G183200 Misin07G127700 Misin01G075600 Misin07G097400 Misin17G247900 Misin07G261500 Misin06G259200 MisinT522300 Misin05G338200 Misin18G102000 MisinT288600 Misin05G058900 Misin14G096600 Misin12G154600 Misin16G240200 Misin04G340800 Misin01G108400 Misin08G049000 Misin18G214600 MisinT325200 Misin02G457500 Misin03G250800 Misin04G079600 Misin05G130800
Misin08G032700 Misin16G139000 Misin05G182100 Misin10G040600 Misin07G319900 Misin07G033600 Misin16G055200 Misin19G027200 Misin11G202000 Misin01G020900 Misin19G083500 Misin02G251400 Misin07G408100 Misin03G346400 Misin03G212200 Misin06G157900 Misin13G097400 MisinT541300 Misin17G250900 Misin04G391600 Misin16G141500 MisinT249700 Misin01G463800 Misin17G264100 Misin04G315600
Misin05G269900 Misin03G237400 Misin11G106900 Misin13G150200 Misin04G031800 Misin09G134300 Misin08G074400 Misin06G254500 Misin06G383200 Misin08G114200 Misin04G125200 Misin12G225800 MisinT288500 Misin19G139800 Misin17G092000 MisinT352700 Misin09G201900 Misin07G232200 Misin06G163900 Misin07G514700 Misin06G297000 Misin06G407300 Misin07G483500 Misin06G113800 Misin11G083500
Misin05G342500 Misin08G074500 Misin01G381400 Misin17G135200 Misin15G074500 Misin03G037900 Misin13G058800 Misin02G042800 Misin03G012400 Misin10G081800 Misin08G240100 Misin10G126100 MisinT399400 Misin01G259200 Misin15G115000 Misin06G205500 Misin03G031100 Misin06G217900 Misin07G458000 MisinT252500 Misin05G076500 Misin03G300100 Misin02G094600 Misin05G306400 Misin05G369100
Misin06G132900 Misin14G063300 Misin18G139400 Misin04G191700 Misin07G327100 Misin14G161100 Misin18G214100 Misin12G090400 Misin19G137700 Misin19G192800 Misin04G278700 MisinT401600 Misin06G258400 Misin14G052600 Misin03G016100 Misin03G290200 Misin07G516200 Misin07G124800 MisinT212100 Misin04G314800 Misin07G494200 Misin07G097500 Misin15G174900 Misin02G458300 Misin05G032600
Misin11G142200 Misin07G064100 Misin01G463700 Misin11G099600 Misin16G027300 Misin05G164000 Misin13G061200 Misin03G289500 Misin02G457600 Misin03G165500 Misin06G319200 MisinT224100 Misin14G046000 Misin03G083500 Misin01G051500 Misin04G367800 Misin10G123600 Misin07G068200 Misin04G070800 Misin19G100500 Misin02G225200 Misin07G114500 Misin17G225000 Misin13G160400 Misin01G109600
Misin12G204400 Misin18G070400 MisinT372300 Misin07G241300 Misin05G270900 Misin16G213600 Misin18G245100 Misin05G312400 Misin13G175800 Misin02G298000 Misin19G065100 Misin02G001600 Misin08G201800 Misin04G080800 Misin06G045000 Misin02G284300 Misin03G122300 Misin02G367700 Misin18G006800 Misin07G231800 Misin11G089300 Misin05G218900 Misin06G108800 Misin12G086400 Misin01G337900
Misin07G239700 Misin06G257600 Misin05G308900 Misin05G370600 MisinT443500 Misin01G018400 Misin04G339500 Misin03G082000 Misin16G134900 Misin06G025600 Misin02G329600 Misin02G046500 Misin03G304500 MisinT212200 Misin06G340600 Misin16G243400 Misin01G487300 Misin08G287300 Misin01G057700 Misin11G174200 Misin07G133200 Misin01G232200 Misin05G145800 Misin18G028400 Misin10G148000
Misin06G184500 Misin04G109100 Misin10G107200 Misin08G171500 Misin17G050900 Misin13G174600 Misin08G278400 Misin12G225000 Misin06G180800 Misin19G214800 MisinT158200 Misin02G035400 Misin08G253700 Misin07G250500 Misin03G310900 Misin09G031300 Misin06G301300 Misin01G294600 Misin08G068100 Misin06G394100 Misin04G000500 Misin15G080200 Misin05G241200 Misin02G097500 Misin03G107900
Misin15G021500 Misin11G122500

Pre-mRNA splicing (329):
Misin01G002400, Misin01G004800, Misin01G010300, Misin01G028000, Misin01G033100, Misin01G097700, Misin01G110600, Misin01G126700, Misin01G198400, Misin01G207700, Misin01G208900, Misin01G211500, Misin01G257200, Misin01G324800, Misin01G333300, Misin01G337000, Misin01G338500, Misin01G343900, Misin01G350300, Misin01G353800, Misin01G367400, Misin01G374600, Misin01G387600, Misin01G400000, Misin01G408900,
Misin01G414200, Misin01G414300, Misin01G419100, Misin01G421700, Misin01G438900, Misin01G441600, Misin01G491900, Misin01G511000, Misin02G012000, Misin02G019600, Misin02G085400, Misin02G097800, Misin02G129000, Misin02G195500, Misin02G201300, Misin02G246500, Misin02G311500, Misin02G317300, Misin02G326200, Misin02G326500, Misin02G330600, Misin02G335700, Misin02G337600, Misin02G350200, Misin02G358900,
Misin02G364500, Misin02G375900, Misin02G382800, Misin02G389100, Misin02G394500, Misin02G394600, Misin02G399200, Misin02G400700, Misin02G409300, Misin02G418700, Misin02G418900, Misin02G426700, Misin02G430300, Misin02G488000, Misin03G007900, Misin03G089100, Misin03G108600, Misin03G242000, Misin03G259200, Misin03G336700, Misin03G343700, Misin03G363400, Misin04G001100, Misin04G050600, Misin04G120700,
Misin04G230700, Misin04G270100, Misin04G348800, Misin04G352200, Misin04G368600, Misin05G014800, Misin05G021000, Misin05G024200, Misin05G032700, Misin05G040900, Misin05G061800, Misin05G073900, Misin05G113500, Misin05G116500, Misin05G120900, Misin05G121600, Misin05G122900, Misin05G143900, Misin05G145300, Misin05G163300, Misin05G176000, Misin05G213600, Misin05G221700, Misin05G290900, Misin05G324700,
Misin05G331800, Misin05G376700, Misin05G384000, Misin05G406300, Misin05G407300, Misin06G004400, Misin06G018400, Misin06G023400, Misin06G025700, Misin06G034100, Misin06G038100, Misin06G073900, Misin06G091400, Misin06G103300, Misin06G106000, Misin06G131400, Misin06G132600, Misin06G155900, Misin06G180400, Misin06G199600, Misin06G221600, Misin06G225100, Misin06G225500, Misin06G282600, Misin06G325100,
Misin06G329100, Misin06G373200, Misin06G387500, Misin07G003400, Misin07G005400, Misin07G007300, Misin07G007400, Misin07G033300, Misin07G035600, Misin07G038400, Misin07G060200, Misin07G062400, Misin07G114400, Misin07G163900, Misin07G170300, Misin07G185500, Misin07G188300, Misin07G209700, Misin07G251200, Misin07G298400, Misin07G299400, Misin07G303500, Misin07G311200, Misin07G313800, Misin07G322200,
Misin07G359700, Misin07G386900, Misin07G395100, Misin07G397700, Misin07G406900, Misin07G420200, Misin07G463900, Misin07G470800, Misin07G483700, Misin07G496200, Misin07G505700, Misin08G001900, Misin08G003100, Misin08G016500, Misin08G034400, Misin08G037600, Misin08G060600, Misin08G063700, Misin08G110600, Misin08G114300, Misin08G145100, Misin08G166200, Misin08G187900, Misin08G192100, Misin08G194100,
Misin08G196300, Misin08G215700, Misin08G258100, Misin08G267300, Misin08G275800, Misin08G323700, Misin09G058800, Misin09G163800, Misin09G178400, Misin09G204200, Misin10G002600, Misin10G002800, Misin10G016000, Misin10G016200, Misin10G018200, Misin10G049100, Misin10G124100, Misin10G158900, Misin10G183700, Misin10G186300, Misin10G200200, Misin11G007300, Misin11G050900, Misin11G062300, Misin11G091900,
Misin11G104000, Misin11G108900, Misin11G140600, Misin11G145500, Misin11G227600, Misin11G257400, Misin11G260100, Misin11G260200, Misin12G009300, Misin12G016300, Misin12G023700, Misin12G058400, Misin12G094300, Misin12G113900, Misin12G146600, Misin12G150800, Misin12G179700, Misin12G180900, Misin12G240900, Misin12G262600, Misin12G262700, Misin13G003500, Misin13G012700, Misin13G015500, Misin13G026100,
Misin13G029700, Misin13G032800, Misin13G082500, Misin13G101000, Misin13G112600, Misin13G120000, Misin13G149400, Misin13G158400, Misin14G014200, Misin14G099400, Misin14G101800, Misin14G111500, Misin14G160200, Misin15G024600, Misin15G111200, Misin15G122100, Misin15G146600, Misin15G175200, Misin15G198400, Misin16G007100, Misin16G012500, Misin16G017200, Misin16G017300, Misin16G029400, Misin16G031900,
Misin16G062700, Misin16G075000, Misin16G124700, Misin16G128200, Misin16G128700, Misin16G142600, Misin16G166800, Misin16G228900, Misin16G261100, Misin16G262300, Misin17G024600, Misin17G024700, Misin17G063700, Misin17G068900, Misin17G069600, Misin17G103000, Misin17G127900, Misin17G128400, Misin17G142200, Misin17G163300, Misin17G241800, Misin17G267900, Misin17G269200, Misin18G026100, Misin18G041000,
Misin18G048500, Misin18G056500, Misin18G068600, Misin18G081800, Misin18G094900, Misin18G097000, Misin18G105900, Misin18G122500, Misin18G188900, Misin18G211900, Misin18G237100, Misin18G237200, Misin18G262500, Misin18G281900, Misin19G015900, Misin19G024400, Misin19G039500, Misin19G046800, Misin19G055000, Misin19G066800, Misin19G086400, Misin19G096100, Misin19G120800, Misin19G180200, Misin19G195800,
Misin19G226300, Misin19G265300, Misin19G265400, Misin19G276400, MisinT062400, MisinT083200, MisinT088800, MisinT093500, MisinT106400, MisinT162100, MisinT229900, MisinT247300, MisinT249200, MisinT270300, MisinT309800, MisinT314800, MisinT329000, MisinT362000, MisinT381000, MisinT383500, MisinT407000, MisinT410400, MisinT414900, MisinT431900, MisinT467800,
MisinT476300, MisinT487700, MisinT535100, MisinT558500

3'-end (67):
Misin01G002700, Misin01G002800, Misin01G060600, Misin01G098000, Misin01G141300, Misin01G218600, Misin01G278800, Misin01G278900, Misin01G375100, Misin01G394200, Misin02G085700, Misin02G120400, Misin02G212000, Misin02G364800, Misin02G385600, Misin03G121300, Misin03G365600, Misin04G127800, Misin04G400700, Misin04G408100, Misin04G408200, Misin04G409300, Misin05G092600, Misin05G166000, Misin05G190700,
Misin05G240500, Misin05G391500, Misin06G154300, Misin06G198400, Misin06G251200, Misin06G383400, Misin06G399800, Misin07G092100, Misin07G099300, Misin07G124500, Misin07G214900, Misin07G215100, Misin07G314500, Misin07G473100, Misin08G074000, Misin08G081000, Misin08G302000, Misin09G054000, Misin09G056800, Misin10G044700, Misin11G030100, Misin11G180300, Misin11G276500, Misin12G034400, Misin12G216200,
Misin13G046100, Misin13G195500, Misin13G195600, Misin14G051000, Misin15G068200, Misin15G073200, Misin16G198400, Misin16G263900, Misin17G202000, Misin18G096500, Misin18G164800, Misin19G095500, Misin19G158900, Misin19G159900, Misin19G160000, MisinT052500, MisinT486900

Surveillance (110):
Misin01G001600, Misin01G051800, Misin01G147400, Misin01G173700, Misin01G184900, Misin01G220500, Misin01G228000, Misin01G283400, Misin01G290100, Misin01G472300, Misin01G477100, Misin01G498100, Misin02G008200, Misin02G035700, Misin02G115100, Misin02G214300, Misin02G220900, Misin02G272900, Misin02G279300, Misin02G464500, Misin02G469800, Misin02G502100, Misin02G515600, Misin03G063100, Misin03G346300,
Misin04G095200, Misin04G300300, Misin04G367700, Misin05G100600, Misin05G122000, Misin05G220200, Misin05G227300, Misin05G284600, Misin05G349300, Misin06G004800, Misin06G016300, Misin06G042100, Misin06G101400, Misin06G105800, Misin06G219400, Misin06G275700, Misin06G343900, Misin07G159500, Misin07G261900, Misin07G313900, Misin07G370500, Misin07G424300, Misin07G475300, Misin07G514100, Misin07G538000,
Misin08G045200, Misin08G122200, Misin08G160100, Misin08G168200, Misin08G219100, Misin08G266100, Misin08G286200, Misin08G305400, Misin08G327700, Misin09G041400, Misin09G192000, Misin10G026000, Misin11G108600, Misin11G155100, Misin11G178100, Misin11G249900, Misin11G263000, Misin12G111200, Misin12G160700, Misin12G220800, Misin12G260000, Misin12G275600, Misin13G045800, Misin13G159700, Misin14G000900,
Misin14G003900, Misin14G004000, Misin14G034400, Misin14G078000, Misin15G053000, Misin16G028700, Misin16G129800, Misin16G178300, Misin16G197000, Misin16G224200, Misin16G228700, Misin17G129900, Misin17G169700, Misin17G197700, Misin17G237200, Misin17G237500, Misin17G241600, Misin18G202200, Misin18G226900, Misin18G240300, Misin18G279700, Misin19G007200, Misin19G251100, Misin19G275000, MisinT054200,
MisinT068100, MisinT087200, MisinT339600, MisinT359200, MisinT382100, MisinT404900, MisinT422700, MisinT471800, MisinT478500, MisinT529900

Modification (187):
Misin01G476800 Misin15G136700 Misin01G370300 Misin08G234600 Misin01G339800 Misin18G125300 Misin12G172200 Misin11G035100 Misin02G340000 Misin16G058400 Misin18G271500 Misin04G384800 Misin07G051700 Misin17G011600 Misin12G186000 Misin12G211400 Misin01G482100 Misin08G019500 Misin03G345500 Misin08G051600 Misin03G345400 Misin04G193500 Misin03G194700 Misin08G236900 Misin17G004700
Misin02G037400 Misin09G158000 Misin02G070900 Misin12G013900 MisinT077300 Misin03G234300 Misin05G283000 Misin14G116000 Misin18G211800 Misin02G037600 Misin07G464000 Misin02G411500 MisinT103000 Misin13G151300 Misin04G280500 Misin01G130600 Misin17G196100 Misin06G214700 Misin07G267600 Misin18G270500 Misin08G193500 Misin07G498000 Misin02G442500 Misin04G248400 Misin02G069600
Misin01G485800 Misin11G081900 Misin11G194000 Misin08G300400 Misin04G367100 Misin13G166800 Misin07G239800 Misin10G134400 Misin07G529300 MisinT077600 Misin01G518500 Misin17G214800 Misin11G200100 Misin19G220600 Misin19G027300 MisinT458200 Misin01G403100 Misin18G217500 MisinT281400 Misin07G357300 Misin08G031300 Misin13G113900 MisinT537000 Misin06G083400 MisinT198900
Misin03G172400 MisinT080800 Misin08G179300 Misin03G344300 Misin01G223500 Misin05G357800 Misin08G164800 Misin18G028900 Misin07G264000 Misin07G356300 Misin05G357900 Misin07G025700 Misin18G264400 Misin17G179000 Misin17G252500 MisinT397100 Misin02G484600 Misin14G158600 Misin14G063700 Misin11G165400 Misin06G121000 Misin07G302600 Misin06G357700 Misin11G012700 Misin07G478000
Misin11G239000 Misin05G106000 MisinT084500 Misin12G084500 Misin02G218200 Misin13G198900 Misin01G445100 Misin03G355400 Misin08G145400 Misin03G039600 Misin19G220500 Misin04G361900 Misin04G216100 Misin07G397000 Misin16G249500 Misin03G337600 Misin05G104300 Misin17G183500 Misin12G004400 Misin17G015700 Misin17G004900 Misin07G503000 Misin01G019000 Misin15G158500 Misin11G268900
Misin02G184500 Misin06G274300 Misin06G357800 Misin01G053600 Misin03G234200 Misin05G083800 Misin06G063800 Misin12G003600 Misin03G249300 Misin11G004900 Misin07G440100 Misin06G029100 Misin08G314200 Misin16G212500 Misin07G201200 Misin17G134400 Misin01G360500 Misin16G013200 Misin05G404800 Misin17G252700 Misin02G164400 Misin13G175700 Misin05G035300 Misin02G360700 Misin04G262300
Misin17G256900 Misin11G011900 Misin03G227000 Misin19G225000 MisinT258800 Misin19G195900 Misin13G102400 Misin02G475300 Misin12G258700 Misin11G204600 Misin01G085200 Misin08G269800 Misin08G257900 Misin18G081700 Misin05G215400 Misin01G173200 Misin07G223400 MisinT272100 Misin12G017200 Misin02G390000 Misin13G038300 Misin04G367000 Misin19G058400 Misin07G205300 Misin01G083500
Misin02G469400 Misin02G332000 Misin11G210800 Misin12G162300 Misin14G139600 Misin16G195800 Misin05G136600 Misin06G371700 Misin07G032100 Misin17G067700 Misin10G009000 Misin08G024300

Ribonuclease activities (42):
Misin01G091100, Misin01G472100, Misin02G464300, Misin03G231900, Misin03G340900, Misin03G368200, Misin04G225500, Misin04G264400, Misin04G371600, Misin04G403500, Misin05G010700, Misin05G037100, Misin05G163000, Misin05G384400, Misin06G000300, Misin06G322000, Misin06G386800, Misin07G088600, Misin07G113100, Misin08G084700, Misin08G112500, Misin08G118000, Misin09G029200, Misin10G037400, Misin10G137300,
Misin11G077600, Misin11G162000, Misin12G064900, Misin12G076500, Misin14G005600, Misin15G200900, Misin16G171200, Misin17G109500, Misin17G175500, Misin18G262400, Misin19G226400, MisinT000700, MisinT112800, MisinT116200, MisinT236600, MisinT248200, MisinT398800

Chaperone activities (11):
Misin07G407100, Misin07G019700, Misin12G136300, Misin04G057600, Misin07G407500, Misin12G238000, MisinT467300, Misin03G052200, Misin11G129100, Misin11G225900, Misin07G021300

MRNA sequestration (49):
Misin01G117400 Misin01G166100 Misin01G318100 Misin01G318300 Misin01G465300 Misin02G104900 Misin02G181600 Misin02G307300 Misin02G307400 Misin02G458900 Misin03G035100 Misin03G199300 Misin03G279400 Misin03G297600 Misin03G304100 Misin03G322000 Misin03G353600 Misin03G353700 Misin04G210900 Misin04G302300 Misin04G325600 Misin04G340400 Misin04G388200 Misin07G125700 Misin07G239600
Misin07G355200 Misin07G374700 Misin07G380600 Misin08G139300 Misin08G150800 Misin08G173500 Misin09G185800 Misin10G158500 Misin11G037700 Misin11G065500 Misin11G102200 Misin11G138800 Misin11G220000 Misin12G065300 Misin12G098800 Misin12G145100 Misin12G234500 Misin13G175900 Misin15G121500 Misin16G079400 Misin17G208500 MisinT292500 MisinT376600 MisinT466100

MRNA silencing (54):
Misin01G152000, Misin01G241900, Misin01G451500, Misin02G152300, Misin02G237000, Misin02G451100, Misin02G493200, Misin03G005100, Misin03G006600, Misin04G190200, Misin05G153000, Misin05G158000, Misin05G340400, Misin05G340600, Misin06G145900, Misin06G153500, Misin06G321100, Misin07G039600, Misin07G138800, Misin07G241900, Misin07G428700, Misin07G502100, Misin08G039000, Misin08G222800, Misin08G301400,
Misin11G138200, Misin11G197400, Misin12G144700, Misin12G252200, Misin14G015500, Misin15G031500, Misin16G111000, Misin16G179900, Misin17G003900, Misin17G106100, Misin17G180500, Misin18G094500, Misin18G139500, Misin18G181500, Misin18G211700, Misin18G279300, Misin19G093300, Misin19G139900, Misin19G169800, Misin19G274500, MisinT016500, MisinT017800, MisinT040300, MisinT076700, MisinT169200,
MisinT196600, MisinT232600, MisinT508900, MisinT580200

MapMan bin: RNA processing
Identifier: 16
Child terms with annotated genes: RNA processing > RNA 5'-end capping (15); RNA processing > messenger ribonucleoparticle (mRNP) export (63); RNA processing > organelle machinery (227); RNA processing > pre-mRNA splicing (329); RNA processing > RNA 3'-end processing (67); RNA processing > RNA surveillance (110); RNA processing > RNA modification (187); RNA processing > ribonuclease activities (42); RNA processing > RNA chaperone activities (11); RNA processing > mRNA sequestration (49); RNA processing > mRNA silencing (54)
